Organism: Oryza sativa Kitaake
Source: MapMan bin assignment (PLAZA 5.0)

Phase (5):
OsKitaake01g314900, OsKitaake02g235500, OsKitaake04g175700, OsKitaake04g306600, OsKitaake04g313100

Transfer phase (5):
OsKitaake03g338600, OsKitaake03g357600, OsKitaake04g246400, OsKitaake07g050700, OsKitaake07g091000

MapMan bin: Coenzyme metabolism > iron-sulfur cluster assembly machinery > cytosolic CIA system
Identifier: 7.11.3
Parent bin: Coenzyme metabolism > iron-sulfur cluster assembly machinery
Child terms with annotated genes: Coenzyme metabolism > iron-sulfur cluster assembly machinery > cytosolic CIA system > assembly phase (5); Coenzyme metabolism > iron-sulfur cluster assembly machinery > cytosolic CIA system > transfer phase (5)
